Urea cycle in Rhodopseudomonas rhenobacensis

Class: Nitrogen metabolism. Proteins placed by automatic annotation (unreviewed entries).

Sub-pathway: L-ornithine and urea from L-arginine
Step 1 of 1: arginase (EC 3.5.3.1). Genes: HNR60_000650 (A0A7W7Z176)
  L-arginine + H2O = urea + L-ornithine [RHEA:20569]
